Peptidoglycan biosynthesis in Endomicrobium proavitum

Class: Cell wall biogenesis. Proteins placed by automatic annotation (unreviewed entries).

Member: D-alanine--D-alanine ligase (EC 6.3.2.4). Genes: ddlB (Epro_0925, A0A0G3WLB8)
  2 D-alanine + ATP = D-alanyl-D-alanine + ADP + phosphate + H(+) [RHEA:11224]
Member: UDP-N-acetylmuramate dehydrogenase (EC 1.3.1.98). Genes: murB (Epro_0926, A0A0G3WK80)
  UDP-N-acetyl-alpha-D-muramate + NADP(+) = UDP-N-acetyl-3-O-(1-carboxyvinyl)-alpha-D-glucosamine + NADPH + H(+) [RHEA:12248]
Member: glutamate racemase (EC 5.1.1.3). Genes: murI (Epro_0006, A0A0G3WHK6)
  L-glutamate = D-glutamate [RHEA:12813]
Member: UDP-N-acetylmuramoyl-L-alanine--D-glutamate ligase (EC 6.3.2.9). Genes: murD (Epro_0299, A0A0G3WH67)
  UDP-N-acetyl-alpha-D-muramoyl-L-alanine + D-glutamate + ATP = UDP-N-acetyl-alpha-D-muramoyl-L-alanyl-D-glutamate + ADP + phosphate + H(+) [RHEA:16429]
Member: UDP-N-acetylglucosamine 1-carboxyvinyltransferase (EC 2.5.1.7). Genes: murA (Epro_0664, A0A0G3WIC4)
  phosphoenolpyruvate + UDP-N-acetyl-alpha-D-glucosamine = UDP-N-acetyl-3-O-(1-carboxyvinyl)-alpha-D-glucosamine + phosphate [RHEA:18681]
Member: UDP-N-acetylmuramate--L-alanine ligase (EC 6.3.2.8). Genes: murC (Epro_0927, A0A0G3WHZ3)
  UDP-N-acetyl-alpha-D-muramate + L-alanine + ATP = UDP-N-acetyl-alpha-D-muramoyl-L-alanine + ADP + phosphate + H(+) [RHEA:23372]
Member: UDP-N-acetylmuramoyl-L-alanyl-D-glutamate--2,6-diaminopimelate ligase (EC 6.3.2.13). Genes: murE (Epro_0296, A0A0G3WIG1)
  UDP-N-acetyl-alpha-D-muramoyl-L-alanyl-D-glutamate + meso-2,6-diaminopimelate + ATP = UDP-N-acetyl-alpha-D-muramoyl-L-alanyl-gamma-D-glutamyl-meso-2,6-diaminopimelate + ADP + phosphate + H(+) [RHEA:23676]
Member: UDP-N-acetylmuramoyl-tripeptide--D-alanyl-D-alanine ligase (EC 6.3.2.10). Genes: murF (Epro_0297, A0A0G3WGA1)
  D-alanyl-D-alanine + UDP-N-acetyl-alpha-D-muramoyl-L-alanyl-gamma-D-glutamyl-meso-2,6-diaminopimelate + ATP = UDP-N-acetyl-alpha-D-muramoyl-L-alanyl-gamma-D-glutamyl-meso-2,6-diaminopimeloyl-D-alanyl-D-alanine + ADP + phosphate + H(+) [RHEA:28374]
Member: phospho-N-acetylmuramoyl-pentapeptide-transferase (EC 2.7.8.13). Genes: mraY (Epro_0298, A0A0G3WIH2)
  UDP-N-acetyl-alpha-D-muramoyl-L-alanyl-gamma-D-glutamyl-meso-2,6-diaminopimeloyl-D-alanyl-D-alanine + di-trans,octa-cis-undecaprenyl phosphate = di-trans,octa-cis-undecaprenyl diphospho-N-acetyl-alpha-D-muramoyl-L-alanyl-D-glutamyl-meso-2,6-diaminopimeloyl-D-alanyl-D-alanine + UMP [RHEA:28386]
Member: undecaprenyldiphospho-muramoylpentapeptide beta-N-acetylglucosaminyltransferase (EC 2.4.1.227). Genes: murG (Epro_0301, A0A0G3WIG5)
  di-trans,octa-cis-undecaprenyl diphospho-N-acetyl-alpha-D-muramoyl-L-alanyl-D-glutamyl-meso-2,6-diaminopimeloyl-D-alanyl-D-alanine + UDP-N-acetyl-alpha-D-glucosamine = di-trans,octa-cis-undecaprenyl diphospho-[N-acetyl-alpha-D-glucosaminyl-(1->4)]-N-acetyl-alpha-D-muramoyl-L-alanyl-D-glutamyl-meso-2,6-diaminopimeloyl-D-alanyl-D-alanine + UDP + H(+) [RHEA:31227]
Other members. Genes: mviN (Epro_0479, A0A0G3WHQ0)
